Pathway: mTOR signaling pathway - Microcebus murinus (gray mouse lemur)
KEGG pathway mmur04150
Organism: Microcebus murinus (gray mouse lemur) (Eukaryotes > Animals > Mammals > Primates)
Projected from a reference pathway through KEGG orthologs, so not all of it need apply to this organism.
Class: Environmental Information Processing > Signal transduction

The mammalian (mechanistic) target of rapamycin (mTOR) is a highly conserved serine/threonine protein kinase, which exists in two complexes termed mTOR complex 1 (mTORC1) and 2 (mTORC2). mTORC1 contains mTOR, Raptor, PRAS40, Deptor, mLST8, Tel2 and Tti1. mTORC1 is activated by the presence of growth factors, amino acids, energy status, stress and oxygen levels to regulate several biological processes, including lipid metabolism, autophagy, protein synthesis and ribosome biogenesis. On the other hand, mTORC2, which consists of mTOR, mSin1, Rictor, Protor, Deptor, mLST8, Tel2 and Tti1, responds to growth factors and controls cytoskeletal organization, metabolism and survival.

## Interactions and regulation (reference wiring, genes placed by orthology)
- L-Leucine inhibits SESN2.
- SESN2 inhibits MIOS group (MIOS, SEH1L, WDR24, WDR59, SEC13, 105858049 [SEC13]).
- MIOS group inhibits DEPDC5/NPRL2/NPRL3.
- DEPDC5/NPRL2/NPRL3 inhibits RRAGB/RRAGA.
- RRAGB/RRAGA binds RRAGD/RRAGC.
- L-Arginine inhibits CASTOR1.
- CASTOR1 inhibits MIOS group.
- CASTOR1 binds CASTOR2.
- SLC7A5 binds SLC3A2.
- AMP activates PRKAA1/PRKAA2.
- PRKAA1/PRKAA2 activates the complex of TSC1/TSC2 + TBC1D7 by phosphorylation.
- PRKAA1/PRKAA2 inhibits MTOR by phosphorylation.
- The complex of TSC1/TSC2 + TBC1D7 inhibits RHEB.
- RHEB activates MTOR.
- MTOR binds MLST8, TELO2, RPTOR and TTI1.
- MTOR activates CLIP1, GRB10, LPIN2/LPIN1/LPIN3 and RPS6KB2/RPS6KB1 by phosphorylation.
- MTOR inhibits ULK1/ULK2 and EIF4EBP1 by phosphorylation.
- TELO2 binds TTI1.
- EIF4EBP1 inhibits EIF4E group (EIF4E, EIF4E1B, EIF4E2, 105857723 [EIF4E], 105863198 [EIF4E], 105873486 [EIF4E]).
- RPS6KB2/RPS6KB1 activates EIF4B and RPS6 by phosphorylation.
- The complex of STK11 + STRADA/STRADB + CAB39L/CAB39 activates PRKAA1/PRKAA2 by phosphorylation.
- SLC38A9 activates LAMTOR1 group (LAMTOR1, LAMTOR2, LAMTOR3, LAMTOR4, LAMTOR5).
- LAMTOR1 group activates the complex of RRAGB/RRAGA + RRAGD/RRAGC.
- The complex of RRAGB/RRAGA + RRAGD/RRAGC activates MTOR.
- ATP6V1A group (ATP6V1A, ATP6V1B1, ATP6V1B2, ATP6V1C2, ATP6V1C1, ATP6V1D, ATP6V1E1, ATP6V1E2, ATP6V1F, ATP6V1G2, ATP6V1G3, ATP6V1G1, ATP6V1H) activates LAMTOR1 group.
- FNIP1/FNIP2 binds FLCN/105857532 [FLCN]/105867560 [FLCN].
- The complex of FLCN/105857532 [FLCN]/105867560 [FLCN] + FNIP1/FNIP2 activates the complex of RRAGB/RRAGA + RRAGD/RRAGC.
- SKP2 inhibits RRAGB/RRAGA by ubiquitination.
- RNF152/105876736 [RNF152] inhibits RRAGB/RRAGA by ubiquitination.
- WNT1 group (WNT1, WNT2, WNT2B, WNT3, WNT4, WNT5B, WNT5A, WNT6, WNT7A, WNT7B, WNT8A, WNT8B, WNT9A, WNT9B, WNT10A, WNT10B, WNT11, WNT16) activates the complex of FZD7 group (FZD7, FZD1, FZD2, FZD3, FZD4, FZD5, FZD8, FZD6, FZD9, FZD10) + LRP6/LRP5/LRP5L.
- The complex of FZD7 group + LRP6/LRP5/LRP5L activates DVL3/DVL1/DVL2.
- DVL3/DVL1/DVL2 inhibits GSK3B.
- GSK3B activates the complex of TSC1/TSC2 + TBC1D7 by phosphorylation.
- TNF activates TNFRSF1A.
- TNFRSF1A activates IKBKB.
- IKBKB inhibits the complex of TSC1/TSC2 + TBC1D7 by phosphorylation.
- FZD7 group binds LRP6/LRP5/LRP5L.
- DDIT4 activates the complex of TSC1/TSC2 + TBC1D7.
- DEPTOR inhibits MTOR.
- PTEN/105857697 [PTEN] inhibits Phosphatidylinositol-3,4,5-trisphosphate by phosphorylation.
- Phosphatidylinositol-3,4,5-trisphosphate activates PDPK1.
- PDPK1 activates AKT1/AKT3/AKT2 by phosphorylation.
- AKT1/AKT3/AKT2 activates CHUK/105867131 [IKBKA].
- AKT1/AKT3/AKT2 inhibits AKT1S1 and the complex of TSC1/TSC2 + TBC1D7 by phosphorylation.
- AKT1S1 inhibits RPTOR and MTOR.
- CHUK/105867131 [IKBKA] activates MTOR by phosphorylation.
- MTOR binds RICTOR.
- MTOR activates RHOA/105881031 [RHOA], PRKCA/PRKCB/PRKCG and SGK1 by phosphorylation.
- RICTOR binds MAPKAP1 and PRR5L/PRR5.
- IGF1/INS activates IGF1R/INSR.
- IGF1R/INSR activates GRB2 and IRS1.
- GRB2 activates SOS2/SOS1.
- SOS2/SOS1 activates HRAS/KRAS/NRAS.
- HRAS/KRAS/NRAS activates BRAF/RAF1.
- BRAF/RAF1 activates MAP2K1/MAP2K2 by phosphorylation.
- MAP2K1/MAP2K2 activates MAPK6/MAPK3/MAPK1 by phosphorylation.
- MAPK6/MAPK3/MAPK1 activates RPS6KA6 group (RPS6KA6, RPS6KA1, RPS6KA2, RPS6KA3) by phosphorylation.
- MAPK6/MAPK3/MAPK1 inhibits the complex of TSC1/TSC2 + TBC1D7 by phosphorylation.
- RPS6KA6 group inhibits the complex of TSC1/TSC2 + TBC1D7 by phosphorylation.
- IRS1 activates PIK3CA group (PIK3CA, PIK3CB, PIK3CD, PIK3R2, PIK3R3, PIK3R1) by phosphorylation.
- PIK3CA group activates Phosphatidylinositol-3,4,5-trisphosphate.
- PIK3CA group activates MTOR by phosphorylation.
- GRB10 inhibits IGF1R/INSR.
- RPS6KB2/RPS6KB1 inhibits IRS1 by phosphorylation.

## Genes
- PIK3R2 (105855026): phosphatidylinositol 3-kinase regulatory subunit beta [K02649]
- SLC7A5 (105855054): large neutral amino acids transporter small subunit 1 [K13780]
- GRB10 (105855189): growth factor receptor-bound protein 10 isoform X1 [K20064]
- SKP2 (105855459): S-phase kinase-associated protein 2 isoform X1 [K03875]
- RICTOR (105855473): rapamycin-insensitive companion of mTOR isoform X1 [K08267]
- DVL3 (105855775): segment polarity protein dishevelled homolog DVL-3 isoform X1 [K02353]
- PIK3CA (105855821): phosphatidylinositol 4,5-bisphosphate 3-kinase catalytic subunit alpha isoform isoform X1 [K00922; EC 2.7.1.153]
- CAB39L (105855978): calcium-binding protein 39-like [K08272]
- NPRL3 (105856247): nitrogen permease regulator 3-like protein isoform X1 [K20406]
- WDR24 (105856284): WD repeat-containing protein 24 [K20408]
- ULK2 (105856303): serine/threonine-protein kinase ULK2 isoform X1 [K08269; EC 2.7.11.1]
- FLCN (105856333): folliculin [K09594]
- LAMTOR3 (105856565): ragulator complex protein LAMTOR3 [K04370]
- EIF4E (105856581): eukaryotic translation initiation factor 4E [K03259]
- RPS6KA6 (105856794): ribosomal protein S6 kinase alpha-6 isoform X1 [K04373; EC 2.7.11.1]
- PRR5L (105856829): proline-rich protein 5-like isoform X1 [K20411]
- FZD7 (105856944): frizzled-7 [K02432]
- STRADB (105856961): STE20-related kinase adapter protein beta isoform X1 [K17532]
- SGK1 (105857243): serine/threonine-protein kinase Sgk1 isoform X1 [K13302; EC 2.7.11.1]
- KRAS (105857286): GTPase KRas isoform X1 [K07827]
- 105857532: folliculin [K09594]
- WNT10A (105857652): protein Wnt-10a [K01357]
- 105857697: tensin-1-like isoform X1 [K01110; EC 3.1.3.16, 3.1.3.48, 3.1.3.67]
- WNT6 (105857713): protein Wnt-6 isoform X1 [K00445]
- 105857723: translation initiation factor 4E [K03259]
- 105858049: nucleoporin SEH1-like [K14004]
- TNF (105858137): tumor necrosis factor isoform X1 [K03156]
- ATP6V1G2 (105858140): V-type proton ATPase subunit G 2 isoform X1 [K02152]
- FZD9 (105858813): frizzled-9 [K02842]
- CASTOR2 (105858824): GATS-like protein 2 [K23081]
- TELO2 (105859557): telomere length regulation protein TEL2 homolog [K11137]
- TSC2 (105859584): tuberin isoform X1 [K07207]
- MLST8 (105859640): target of rapamycin complex subunit LST8 isoform X1 [K08266]
- PDPK1 (105859676): 3-phosphoinositide-dependent protein kinase 1 isoform X1 [K06276; EC 2.7.11.1]
- INS (105859822): insulin [K04526]
- TSC1 (105859868): hamartin isoform X1 [K07206]
- ATP6V1G3 (105860071): V-type proton ATPase subunit G 3 [K02152]
- LAMTOR1 (105860329): ragulator complex protein LAMTOR1 [K20397]
- WNT11 (105860401): protein Wnt-11 [K01384]
- FZD4 (105860427): frizzled-4 [K02354]
- STK11 (105860784): serine/threonine-protein kinase STK11 isoform X1 [K07298; EC 2.7.11.1]
- LPIN2 (105860963): phosphatidate phosphatase LPIN2 isoform X1 [K15728; EC 3.1.3.4]
- SEH1L (105860967): LOW QUALITY PROTEIN: nucleoporin SEH1 [K14299]
- AKT1 (105861093): RAC-alpha serine/threonine-protein kinase isoform X1 [K04456; EC 2.7.11.1]
- WNT5B (105861590): protein Wnt-5b isoform X1 [K00444]
- PRKCA (105861618): protein kinase C alpha type isoform X1 [K02677; EC 2.7.11.13]
- STRADA (105861626): STE20-related kinase adapter protein alpha isoform X1 [K08271]
- ATP6V1E1 (105861868): V-type proton ATPase subunit E 1 [K02150]
- WNT8A (105862521): protein Wnt-8a isoform X3 [K00714]
- PIK3CB (105862660): phosphatidylinositol 4,5-bisphosphate 3-kinase catalytic subunit beta isoform isoform X1 [K00922; EC 2.7.1.153]
- CAB39 (105862843): calcium-binding protein 39 [K08272]
- IRS1 (105862871): insulin receptor substrate 1 [K16172]
- 105863198: translation initiation factor 4E [K03259]
- ATP6V1B1 (105863253): V-type proton ATPase subunit B, kidney isoform isoform X1 [K02147]
- RPS6KA1 (105863518): ribosomal protein S6 kinase alpha-1 isoform X1 [K04373; EC 2.7.11.1]
- SESN2 (105863566): sestrin-2 [K20394]
- RRAGD (105863615): ras-related GTP-binding protein D [K16186]
- WNT3 (105863673): proto-oncogene Wnt-3 [K00312]
- AKT3 (105863738): RAC-gamma serine/threonine-protein kinase isoform X1 [K04456; EC 2.7.11.1]
- LAMTOR5 (105864003): ragulator complex protein LAMTOR5 [K16344]
- ATP6V1H (105864102): V-type proton ATPase subunit H [K02144]
- FZD5 (105864316): frizzled-5 [K02375]
- WNT7A (105864522): protein Wnt-7a isoform X1 [K00572]
- WNT5A (105864858): protein Wnt-5a isoform X1 [K00444]
- TBC1D7 (105865143): TBC1 domain family member 7 [K20396]
- LRP6 (105865198): low-density lipoprotein receptor-related protein 6 isoform X1 [K03068]
- DEPTOR (105865324): DEP domain-containing mTOR-interacting protein isoform X1 [K20402]
- AKT1S1 (105865626): proline-rich AKT1 substrate 1 isoform X1 [K16184]
- TTI1 (105865944): TELO2-interacting protein 1 homolog isoform X1 [K20403]
- ATP6V1E2 (105867065): V-type proton ATPase subunit E 2 [K02150]
- RRAGB (105867075): ras-related GTP-binding protein B isoform X1 [K16185]
- 105867131: inhibitor of nuclear factor kappa-B kinase subunit alpha [K04467; EC 2.7.11.10]
- MIOS (105867280): WD repeat-containing protein mio isoform X1 [K20407]
- WNT7B (105867344): protein Wnt-7b isoform X1 [K00572]
- WNT16 (105867353): protein Wnt-16 [K01558]
- LRP5 (105867396): low-density lipoprotein receptor-related protein 5 [K03068]
- PRR5 (105867461): proline-rich protein 5 isoform X1 [K20411]
- RPS6KB2 (105867475): ribosomal protein S6 kinase beta-2 [K04688; EC 2.7.11.1]
- 105867560: folliculin [K09594]
- SOS2 (105867678): son of sevenless homolog 2 [K03099]
- MAP2K1 (105868083): dual specificity mitogen-activated protein kinase kinase 1 [K04368; EC 2.7.12.2]
- LAMTOR4 (105868440): ragulator complex protein LAMTOR4 isoform X1 [K20399]
- WNT10B (105868496): protein Wnt-10b [K01357]
- TNFRSF1A (105869061): tumor necrosis factor receptor superfamily member 1A [K03158]
- SEC13 (105869064): protein SEC13 homolog isoform X1 [K14004]
- WNT1 (105869202): proto-oncogene Wnt-1 [K03209]
- WNT2 (105869373): protein Wnt-2 isoform X1 [K00182]
- INSR (105869687): insulin receptor [K04527; EC 2.7.10.1]
- FNIP1 (105869932): LOW QUALITY PROTEIN: folliculin-interacting protein 1 [K20400]
- DDIT4 (105870168): DNA damage-inducible transcript 4 protein [K08270]
- PTEN (105870314): phosphatidylinositol 3,4,5-trisphosphate 3-phosphatase and dual-specificity protein phosphatase PTEN isoform X1 [K01110; EC 3.1.3.16, 3.1.3.48, 3.1.3.67]
- EIF4EBP1 (105870389): eukaryotic translation initiation factor 4E-binding protein 1 [K07205]
- EIF4B (105870577): eukaryotic translation initiation factor 4B isoform X1 [K03258]
- MAPK6 (105870697): mitogen-activated protein kinase 1/3 [K04371; EC 2.7.11.24]
- CASTOR1 (105870929): GATS-like protein 3 isoform X1 [K23080]
- DEPDC5 (105870968): DEP domain-containing protein 5 isoform X1 [K20404]
- MAPK3 (105871124): mitogen-activated protein kinase 3 [K04371; EC 2.7.11.24]
- IGF1R (105871266): insulin-like growth factor 1 receptor isoform X1 [K05087; EC 2.7.10.1]
- FZD8 (105871982): LOW QUALITY PROTEIN: frizzled-8 [K02375]
- FZD10 (105872762): frizzled-10 [K02842]
- LAMTOR2 (105873144): ragulator complex protein LAMTOR2 isoform X1 [K20398]
- BRAF (105873244): serine/threonine-protein kinase B-raf isoform X1 [K04365; EC 2.7.11.1]
- 105873486: translation initiation factor 4E [K03259]
- CHUK (105873508): LOW QUALITY PROTEIN: inhibitor of nuclear factor kappa-B kinase subunit alpha [K04467; EC 2.7.11.10]
- WNT4 (105873607): protein Wnt-4 isoform X1 [K00408]
- WNT8B (105873639): protein Wnt-8b isoform X1 [K00714]
- ATP6V1G1 (105873684): V-type proton ATPase subunit G 1 [K02152]
- MAP2K2 (105873938): dual specificity mitogen-activated protein kinase kinase 2 [K04369; EC 2.7.12.2]
- HRAS (105874032): GTPase HRas [K02833]
- RRAGA (105874131): ras-related GTP-binding protein A [K16185]
- RPS6 (105874134): 40S ribosomal protein S6 [K02991]
- RPS6KB1 (105874527): ribosomal protein S6 kinase beta-1 isoform X1 [K04688; EC 2.7.11.1]
- PRKCG (105874723): protein kinase C gamma type [K19663; EC 2.7.11.13]
- RHOA (105874961): transforming protein RhoA [K04513]
- NPRL2 (105875004): nitrogen permease regulator 2-like protein isoform X1 [K20405]
- MAPKAP1 (105875194): LOW QUALITY PROTEIN: target of rapamycin complex 2 subunit MAPKAP1 [K20410]
- WDR59 (105875446): WD repeat-containing protein 59 isoform X1 [K20409]
- IGF1 (105875567): insulin-like growth factor I isoform X1 [K05459]
- 105876736: E3 ubiquitin-protein ligase RNF152 [K15705; EC 2.3.2.27]
- RNF152 (105876737): E3 ubiquitin-protein ligase RNF152 [K15705; EC 2.3.2.27]
- AKT2 (105876768): RAC-beta serine/threonine-protein kinase isoform X1 [K04456; EC 2.7.11.1]
- FZD3 (105877164): LOW QUALITY PROTEIN: frizzled-3 [K02329]
- SLC38A9 (105877293): sodium-coupled neutral amino acid transporter 9 isoform X1 [K14995]
- PIK3R3 (105877483): phosphatidylinositol 3-kinase regulatory subunit gamma isoform X1 [K02649]
- DVL1 (105877644): segment polarity protein dishevelled homolog DVL-1 isoform X1 [K02353]
- MAPK1 (105877796): mitogen-activated protein kinase 1 [K04371; EC 2.7.11.24]
- RPS6KA2 (105877858): ribosomal protein S6 kinase alpha-2 isoform X1 [K04373; EC 2.7.11.1]
- DVL2 (105877972): segment polarity protein dishevelled homolog DVL-2 isoform X1 [K02353]
- IKBKB (105878144): inhibitor of nuclear factor kappa-B kinase subunit beta isoform X1 [K07209; EC 2.7.11.10]
- PRKAA1 (105878394): 5'-AMP-activated protein kinase catalytic subunit alpha-1 isoform X2 [K07198; EC 2.7.11.31]
- SLC3A2 (105878569): 4F2 cell-surface antigen heavy chain isoform X1 [K06519]
- NRAS (105878710): GTPase NRas [K07828]
- WNT2B (105878754): protein Wnt-2b isoform X1 [K00182]
- WNT9A (105878831): protein Wnt-9a isoform X1 [K01064]
- GRB2 (105878936): growth factor receptor-bound protein 2 [K04364]
- ATP6V1C2 (105879031): V-type proton ATPase subunit C 2 isoform X2 [K02148]
- FZD1 (105879391): frizzled-1 [K02432]
- ULK1 (105879455): serine/threonine-protein kinase ULK1 [K21357; EC 2.7.11.1]
- RRAGC (105879551): ras-related GTP-binding protein C isoform X1 [K16186]
- PRKCB (105879718): protein kinase C beta type isoform X1 [K19662; EC 2.7.11.13]
- GSK3B (105879917): glycogen synthase kinase-3 beta isoform X1 [K03083; EC 2.7.11.26]
- LPIN1 (105880209): phosphatidate phosphatase LPIN1 [K15728; EC 3.1.3.4]
- ATP6V1D (105880241): LOW QUALITY PROTEIN: V-type proton ATPase subunit D [K02149]
- LPIN3 (105880325): phosphatidate phosphatase LPIN3 isoform X1 [K15728; EC 3.1.3.4]
- EIF4E1B (105880452): eukaryotic translation initiation factor 4E type 1B [K03259]
- CLIP1 (105880889): CAP-Gly domain-containing linker protein 1 isoform X1 [K10421]
- 105881031: transforming protein RhoA-like isoform X1 [K04513]
- WNT9B (105881062): wingless-type MMTV integration site family, member 9 [K01064]
- PIK3R1 (105881219): phosphatidylinositol 3-kinase regulatory subunit alpha isoform X1 [K02649]
- FNIP2 (105881752): folliculin-interacting protein 2 isoform X3 [K20401]
- FZD6 (105882153): frizzled-6 isoform X1 [K02376]
- ATP6V1C1 (105882158): V-type proton ATPase subunit C 1 [K02148]
- RPS6KA3 (105882367): ribosomal protein S6 kinase alpha-3 isoform X1 [K04373; EC 2.7.11.1]
- ATP6V1B2 (105882561): LOW QUALITY PROTEIN: V-type proton ATPase subunit B, brain isoform [K02147]
- PRKAA2 (105882576): 5'-AMP-activated protein kinase catalytic subunit alpha-2 [K07198; EC 2.7.11.31]
- RAF1 (105882676): RAF proto-oncogene serine/threonine-protein kinase isoform X1 [K04366; EC 2.7.11.1]
- RHEB (105883192): GTP-binding protein Rheb isoform X1 [K07208]
- WNT9B (105883515): protein Wnt-9b [K01064]
- FZD2 (105883521): frizzled-2 [K02235]
- ATP6V1A (105883925): V-type proton ATPase catalytic subunit A [K02145; EC 7.1.2.2]
- SOS1 (105884529): son of sevenless homolog 1 [K03099]
- ATP6V1F (105884851): V-type proton ATPase subunit F [K02151]
- RPTOR (105884979): LOW QUALITY PROTEIN: regulatory-associated protein of mTOR [K07204]
- MTOR (105886039): serine/threonine-protein kinase mTOR isoform X1 [K07203; EC 2.7.11.1]
- PIK3CD (105886063): phosphatidylinositol 4,5-bisphosphate 3-kinase catalytic subunit delta isoform isoform X1 [K00922; EC 2.7.1.153]
- EIF4E2 (105886161): eukaryotic translation initiation factor 4E type 2 isoform X1 [K03259]
- LRP5L (109730641): LOW QUALITY PROTEIN: low-density lipoprotein receptor-related protein 5-like protein [K03068]

## Compounds on the reference map, across all species
AMP; L-Arginine; L-Leucine; Phosphatidylinositol-3,4,5-trisphosphate

## Related pathways
- Glycerolipid metabolism; MAPK signaling pathway; Autophagy - animal; PI3K-Akt signaling pathway; AMPK signaling pathway; Regulation of actin cytoskeleton; Insulin signaling pathway
